MapMan bin: Amino acid metabolism > biosynthesis > aspartate family > aspartate-derived amino acids > isoleucine > threonine reactive imine intermediate deaminase (RidA)
Species: Brassica napus
Database: MapMan bin assignment (PLAZA 5.0)
Identifier: 4.1.2.2.8.1
Parent bin: Amino acid metabolism > biosynthesis > aspartate family > aspartate-derived amino acids > isoleucine

Genes assigned to this bin (8):
A01p34290 A01p34300 A03p41760 A05p28510 C01p43720 C01p43730 C03p51140 C05p43960
